Organism: Oryza punctata
Source: OpunctataCyc enzyme list, placed on PMN pathways by enzyme name (computationally predicted pathway/genome database)

Reaction steps:
1. geranylgeranyl diphosphate => (-)-ent-copalyl diphosphate (EC 5.5.1.13)
   enzyme: ent-copalyl diphosphate synthase, encoded by OPUNC02G10910
2. (-)-ent-copalyl diphosphate => diphosphate + ent-kaurene (EC 4.2.3.19)
   enzyme: ent-kaurene synthase, encoded by OPUNC04G22480
3. H+ + ent-kaurene + dioxygen + NADPH => H2O + NADP+ + ent-kaurenol (EC 1.14.13.78)
   enzyme: ent-kaur-16-ene oxidase, encoded by OPUNC06G17160, OPUNC06G17180
4. ent-kaurenol + NADPH + H+ + dioxygen => ent-kaurenal + NADP+ + 2 H2O (EC 1.14.13.78)
   enzyme: ent-kaurenol 19-dehydrogenase, encoded by OPUNC06G17160, OPUNC06G17180
5. ent-kaurenal + NADPH + dioxygen => ent-kaur-16-en-19-oate + NADP+ + H2O (EC 1.14.13.78)
   enzyme: ent-kaurenal 19-hydroxylase, encoded by OPUNC06G17160, OPUNC06G17180
6. H+ + ent-kaur-16-en-19-oate + dioxygen + NADPH => ent-7α-hydroxykaur-16-en-19-oate + H2O + NADP+ (EC 1.14.13.79)
   enzyme: ent-kaurenoate monooxygenase, encoded by OPUNC10G07110, OPUNC06G00550
7. ent-7α-hydroxykaur-16-en-19-oate + NADPH + H+ + dioxygen => gibberellin A12-aldehyde + NADP+ + 2 H2O (EC 1.14.13.79)
   no enzyme is linked to this step in the database
8. gibberellin A12-aldehyde + NADPH + dioxygen => gibberellin A12 + NADP+ + H2O (EC 1.14.13.79)
   enzyme: GA12-aldehyde monooxygenase, encoded by OPUNC10G07110, OPUNC06G00550

Genes (6): OPUNC02G10910, OPUNC04G22480, OPUNC06G17160, OPUNC06G17180, OPUNC10G07110, OPUNC06G00550

The pathway described above is: superpathway of gibberellin GA12 biosynthesis

Identifier: PWY-5053
Pathway class: Gibberellin and Gibberellin Precursor Biosynthesis
Sub-pathways: GA12 biosynthesis; ent-kaurene biosynthesis I
Linked pathways: geranylgeranyl diphosphate -> geranylgeranyl diphosphate biosynthesis
Evidence in the reference record: computational

Summary (from the reference record of this pathway):
Note: The existence of this superpathway in poplar has been computationally predicted. A preliminary review by a curator indicates that the pathway might be relevant in poplar. Most importantly, GA12, which is derived from ent-kaurene, and many of its downstream products have been detected in Populus species [PMID 10888850, 11941469, 11867101, 19228336] and the steps of GA12 biosynthesis appear to be conserved among higher plants [PMID 16236158]. In addition, there is evidence for the transcription of a putative ent-copalyl diphosphate synthase in Populus tremula [PMID 16236158]. Nevertheless, the existence of this pathway in poplar has not been experimentally verified. For more information on the pathway please refer to the corresponding PlantCyc pathway linked to this page and please refer to the component subpathways linked to this pathway.
